UDP-sugars interconversion

Organism: Panicum virgatum
Source: SwitchgrassCyc enzyme list, placed on PMN pathways by enzyme name (computationally predicted pathway/genome database)

Reactions in order:
[UDP-β-L-rhamnose biosynthesis]
1. UDP-α-D-glucose => H2O + UDP-4-dehydro-6-deoxy-α-D-glucose (EC 4.2.1.76; UDP-GLUCOSE-46-DEHYDRATASE-RXN)
   enzyme: UDP-glucose 4,6-dehydratase, encoded by Pavir.1NG125900, Pavir.3NG216100, Pavir.9KG487700, Pavir.3NG050700, Pavir.3KG076308, Pavir.1KG184300, Pavir.9NG696000
2. UDP-4-dehydro-6-deoxy-α-D-glucose <=> UDP-4-dehydro-β-L-rhamnose (EC 5.1.3; RXN-18332)
   enzyme: UDP-4-dehydro-6-deoxy-alpha-D-glucose 3,5-epimerase, encoded by Pavir.1NG125900, Pavir.1NG421900, Pavir.3NG216100, Pavir.9KG487700, Pavir.3NG050700, Pavir.3KG076308, Pavir.1KG184300, Pavir.1KG447500, Pavir.9NG696000
3. UDP-4-dehydro-β-L-rhamnose + NADPH + H+ => UDP-β-L-rhamnose + NADP+ (EC 1.1.1; RXN-10740)
   enzyme: UDP-4-keto-rhamnose-4-keto-reductase, encoded by Pavir.1NG125900, Pavir.1NG421900, Pavir.3NG216100, Pavir.9KG487700, Pavir.3NG050700, Pavir.3KG076308, Pavir.1KG184300, Pavir.1KG447500, Pavir.9NG696000
[UDP-α-D-glucuronate biosynthesis (from UDP-glucose)]
4. UDP-α-D-glucose + H2O + 2 NAD+ => UDP-α-D-glucuronate + 2 NADH + 3 H+ (EC 1.1.1.22; UGD-RXN)
   enzyme: UDP-glucose 6-dehydrogenase, encoded by Pavir.9NG646800, Pavir.2KG010764, Pavir.6NG176100, Pavir.9KG108000, Pavir.9KG626300, Pavir.6KG144500, Pavir.9KG231314, Pavir.9NG048300, Pavir.9NG212300
[UDP-α-D-xylose biosynthesis]
5. UDP-α-D-glucuronate + H+ => UDP-α-D-xylose + CO2 (EC 4.1.1.35; UDP-GLUCURONATE-DECARBOXYLASE-RXN)
   enzyme: UDP-xylose synthase, encoded by Pavir.7KG053145, Pavir.2KG590900, Pavir.5NG645700, Pavir.5NG221800, Pavir.5NG579600, Pavir.9KG486300, Pavir.3NG136500, Pavir.9KG487800, Pavir.3KG227781, Pavir.5KG617500, Pavir.5KG196500, Pavir.5KG777300, Pavir.9NG693500, Pavir.9NG696200, Pavir.2NG630500
[UDP-D-apiose biosynthesis (from UDP-D-glucuronate)]
6. H+ + UDP-α-D-glucuronate => UDP-D-apiose + CO2 (EC 4.1.1; RXN-7770)
[UDP-α-D-galacturonate biosynthesis I (from UDP-D-glucuronate)]
7. UDP-α-D-glucuronate => UDP-α-D-galacturonate (EC 5.1.3.6; UDP-GLUCURONATE-4-EPIMERASE-RXN)
   enzyme: UDP-glucuronate 4-epimerase, encoded by Pavir.4KG081300, Pavir.6NG042700, Pavir.6NG319300, Pavir.6NG320412, Pavir.1NG512100, Pavir.2KG203106, Pavir.9KG526826, Pavir.6KG373900, Pavir.1KG531100, Pavir.9NG568914, Pavir.4NG140553, Pavir.2NG416700
[UDP-β-L-arabinose biosynthesis I (from UDP-α-D-xylose)]
8. UDP-α-D-xylose <=> UDP-β-L-arabinopyranose (EC 5.1.3.5; UDP-ARABINOSE-4-EPIMERASE-RXN)
   enzyme: UDP-xylose 4-epimerase, encoded by Pavir.7KG347500, Pavir.2KG051700, Pavir.9KG554500, Pavir.7NG394600, Pavir.9NG684100, Pavir.8NG089500, Pavir.2NG035300

Genes (52): Pavir.1NG125900, Pavir.3NG216100, Pavir.9KG487700, Pavir.3NG050700, Pavir.3KG076308, Pavir.1KG184300, Pavir.9NG696000, Pavir.1NG421900, Pavir.1KG447500, Pavir.9NG646800, Pavir.2KG010764, Pavir.6NG176100, Pavir.9KG108000, Pavir.9KG626300, Pavir.6KG144500, Pavir.9KG231314, Pavir.9NG048300, Pavir.9NG212300, Pavir.7KG053145, Pavir.2KG590900, Pavir.5NG645700, Pavir.5NG221800, Pavir.5NG579600, Pavir.9KG486300, Pavir.3NG136500, Pavir.9KG487800, Pavir.3KG227781, Pavir.5KG617500, Pavir.5KG196500, Pavir.5KG777300, Pavir.9NG693500, Pavir.9NG696200, Pavir.2NG630500, Pavir.4KG081300, Pavir.6NG042700, Pavir.6NG319300, Pavir.6NG320412, Pavir.1NG512100, Pavir.2KG203106, Pavir.9KG526826, Pavir.6KG373900, Pavir.1KG531100, Pavir.9NG568914, Pavir.4NG140553, Pavir.2NG416700, Pavir.7KG347500, Pavir.2KG051700, Pavir.9KG554500, Pavir.7NG394600, Pavir.9NG684100, Pavir.8NG089500, Pavir.2NG035300

Identifier: PWY-5114
Pathway class: Metabolite Interconversion; UDP-sugar Biosynthesis
Sub-pathways: UDP-α-D-galacturonate biosynthesis I (from UDP-D-glucuronate); UDP-α-D-xylose biosynthesis; UDP-β-L-arabinose biosynthesis I (from UDP-α-D-xylose); UDP-β-L-rhamnose biosynthesis
Linked pathways: UDP-α-D-galacturonate -> UDP-α-D-galacturonate biosynthesis II (from D-galacturonate); UDP-β-L-arabinopyranose -> UDP-β-L-arabinose biosynthesis II (from β-L-arabinose)
Evidence in the reference record: computational

Summary (from the reference record of this pathway):
This super-pathway shows the interconnectivity of UDP-sugars in plants. For additional details on the various sugars, see the individual subpathways.
